Organism: Sulfitobacter indolifex DSM 14862, genome GCF_022788655.1 (Alphaproteobacteria); 4 of 12 orthologous groups of one pathway present.

- MenH, 2-succinyl-6-hydroxy-2,4-cyclohexadiene-1-carboxylate synthase (COG0596; EC 4.2.99.20): DSM14862_RS00195 (WP_007118371.1, 323 aa), DSM14862_RS00685 (WP_007118471.1, 269 aa), DSM14862_RS02890 (WP_007118909.1, 286 aa), DSM14862_RS03330 (WP_007118999.1, 265 aa), DSM14862_RS03550 (WP_007119044.1, 261 aa), DSM14862_RS04705 (WP_007119278.1, 295 aa), DSM14862_RS04825 (WP_007119302.1, 248 aa), DSM14862_RS04830 (WP_007119303.1, 236 aa), DSM14862_RS06760 (WP_040701489.1, 326 aa), DSM14862_RS07405 (WP_007119628.1, 268 aa), DSM14862_RS11595 (WP_007120822.1, 273 aa), DSM14862_RS11605 (WP_007121263.1, 267 aa), DSM14862_RS16285 (WP_243254522.1, 264 aa), DSM14862_RS16700 (WP_040701996.1, 258 aa)
  5-enolpyruvoyl-6-hydroxy-2-succinyl-cyclohex-3-ene-1-carboxylate = (1R,6R)-6-hydroxy-2-succinyl-cyclohexa-2,4-diene-1-carboxylate + pyruvate
- MenE/FadK, O-succinylbenzoic acid-CoA ligase (COG0318; EC 6.2.1.26): DSM14862_RS03640 (WP_007119064.1, 541 aa), DSM14862_RS04335 (WP_007119205.1, 626 aa), DSM14862_RS07075 (WP_007119563.1, 542 aa), DSM14862_RS09530 (WP_007120053.1, 505 aa), DSM14862_RS12955 (WP_007117710.1, 499 aa), DSM14862_RS14915 (WP_007118106.1, 410 aa), DSM14862_RS16475 (WP_243254544.1, 521 aa), DSM14862_RS18905 (WP_007121289.1, 541 aa)
  2-succinylbenzoate + ATP + CoA = 2-succinylbenzoyl-CoA + AMP + diphosphate
- FadM, 1,4-dihydroxy-2-naphthoyl-CoA hydrolase (COG0824; EC 3.1.2.28): DSM14862_RS03890 (WP_007119114.1, 132 aa), DSM14862_RS05560 (WP_007119446.1, 161 aa), DSM14862_RS13250 (WP_007117768.1, 472 aa), DSM14862_RS14775 (WP_007118079.1, 143 aa), DSM14862_RS15555 (WP_007118234.1, 189 aa), DSM14862_RS21015 (WP_007120589.1, 152 aa)
  1,4-dihydroxy-2-naphthoyl-CoA + H2O = 1,4-dihydroxy-2-naphthoate + CoA + H(+)
- MtnN, Futalosine hydrolase (COG0775; EC 3.2.2.26): DSM14862_RS01185 (WP_007118570.1, 487 aa)
  futalosine + H2O = dehypoxanthine futalosine + hypoxanthine
Not found in this genome: MenF (COG1169), MenD (COG1165), MenC (COG1441), MenB (COG0447), MenA (COG1575), MqnA (COG1427), Add (COG1816), MqnD (COG2107)

Pathway or system: Menaquinone biosynthesis.
